Organism: Zoysia japonica ssp. nagirizaki
Source: MapMan bin assignment (PLAZA 5.0)

Genes assigned to this bin (1):
- Zjn_sc00026.1.g03000.1.sm.mkhc

MapMan bin: RNA processing > pre-mRNA splicing > U2-type-intron-specific major spliceosome > U4/U6 small nuclear ribonucleoprotein particle (snRNP) > protein factor (PRPF3)
Identifier: 16.2.1.3.1
Parent bin: RNA processing > pre-mRNA splicing > U2-type-intron-specific major spliceosome > U4/U6 small nuclear ribonucleoprotein particle (snRNP)
